Organism: Solanum lycopersicum
Source: MapMan bin assignment (PLAZA 5.0)

Genes assigned to this bin (1):
- LOC101267195 (anaphase-promoting complex subunit 10)

MapMan bin: Cell cycle organisation > mitosis and meiosis > metaphase to anaphase transition > Anaphase-Promoting Complex/Cyclosome (APC/C)-dependent ubiquitination > APC/C E3 ubiquitin protein ligase complex > catalytic core subcomplex > component APC10
Identifier: 13.3.3.1.1.3.2
Parent bin: Cell cycle organisation > mitosis and meiosis > metaphase to anaphase transition > Anaphase-Promoting Complex/Cyclosome (APC/C)-dependent ubiquitination > APC/C E3 ubiquitin protein ligase complex > catalytic core subcomplex
